Hopanoid biosynthesis in Stratiformator vulcanicus

Class: Secondary metabolite biosynthesis. Proteins placed by automatic annotation (unreviewed entries).

Other members. Genes: shc (Pan189_23750, A0A517R2A7)
